# Amino acid metabolism > biosynthesis > shikimate family > phenylalanine and tyrosine

Organism: Lotus japonicus
Source: MapMan bin assignment (PLAZA 5.0)

Amino acid metabolism > biosynthesis > shikimate family > phenylalanine and tyrosine > chorismate mutase (3):
Lj5g0021754, Lj5g0014769, Lj2g0014655

Amino acid metabolism > biosynthesis > shikimate family > phenylalanine and tyrosine > prephenate aminotransferase (PPA-AT) (2):
- Lj4g0017562
- Lj6g0022585

Amino acid metabolism > biosynthesis > shikimate family > phenylalanine and tyrosine > arogenate dehydrogenase (ADH) (2):
Lj4g0010167, Lj6g0027229

Amino acid metabolism > biosynthesis > shikimate family > phenylalanine and tyrosine > arogenate dehydratase (ADT) (5):
- Lj4g0025071
- Lj3g0018497
- Lj3g0015432
- Lj3g0017722
- Lj3g0005790

Identifier: 4.1.5.2
Parent bin: Amino acid metabolism > biosynthesis > shikimate family
Child terms with annotated genes: Amino acid metabolism > biosynthesis > shikimate family > phenylalanine and tyrosine > chorismate mutase (3); Amino acid metabolism > biosynthesis > shikimate family > phenylalanine and tyrosine > prephenate aminotransferase (PPA-AT) (2); Amino acid metabolism > biosynthesis > shikimate family > phenylalanine and tyrosine > arogenate dehydrogenase (ADH) (2); Amino acid metabolism > biosynthesis > shikimate family > phenylalanine and tyrosine > arogenate dehydratase (ADT) (5)
